Fatty acid biosynthesis in Thiomonas bhubaneswarensis

Class: Lipid metabolism. Proteins placed by automatic annotation (unreviewed entries).

Member: enoyl-[acyl-carrier-protein] reductase (NADH) (EC 1.3.1.9). Genes: Ga0061069_10770 (A0A0K6I5L0)
  a 2,3-saturated acyl-[ACP] + NAD(+) = a (2E)-enoyl-[ACP] + NADH + H(+) [RHEA:10240]
Member: beta-ketoacyl-[acyl-carrier-protein] synthase III (EC 2.3.1.180). Genes: fabH (Ga0061069_10650, A0A0K6I3N2)
  malonyl-[ACP] + acetyl-CoA + H(+) = 3-oxobutanoyl-[ACP] + CO2 + CoA [RHEA:12080]
Member: 3-hydroxyacyl-[acyl-carrier-protein] dehydratase (EC 4.2.1.59); trans-2-decenoyl-[acyl-carrier-protein] isomerase (EC 5.3.3.14). Genes: fabA (Ga0061069_101227, A0A0K6HRM3)
  a (3R)-hydroxyacyl-[ACP] = a (2E)-enoyl-[ACP] + H2O [RHEA:13097]
  (3R)-hydroxydecanoyl-[ACP] = (2E)-decenoyl-[ACP] + H2O [RHEA:41860]
  (2E)-decenoyl-[ACP] = (3Z)-decenoyl-[ACP] [RHEA:23568]
Member: 3-oxoacyl-[acyl-carrier-protein] reductase (EC 1.1.1.100). Genes: Ga0061069_10167 (A0A0K6HQ76), Ga0061069_10652 (A0A0K6I337)
  a (3R)-hydroxyacyl-[ACP] + NADP(+) = a 3-oxoacyl-[ACP] + NADPH + H(+) [RHEA:17397]
Member: beta-ketoacyl-[acyl-carrier-protein] synthase I (EC 2.3.1.41); beta-ketoacyl-[acyl-carrier-protein] synthase II (EC 2.3.1.179). Genes: Ga0061069_10654 (A0A0K6I342)
  a fatty acyl-[ACP] + malonyl-[ACP] + H(+) = a 3-oxoacyl-[ACP] + holo-[ACP] + CO2 [RHEA:22836]
  (9Z)-hexadecenoyl-[ACP] + malonyl-[ACP] + H(+) = 3-oxo-(11Z)-octadecenoyl-[ACP] + holo-[ACP] + CO2 [RHEA:55040]
Other members. Genes: acpP (Ga0061069_10653, A0A0K6I3G4), Ga0061069_10672 (A0A0K6I3X1)
